MapMan bin: Coenzyme metabolism > biotin biosynthesis > biotin:protein ligase
Species: Lonicera japonica
Database: MapMan bin assignment (PLAZA 5.0)
Identifier: 7.6.4
Parent bin: Coenzyme metabolism > biotin biosynthesis

Genes assigned to this bin (1):
- Lj4C592G4
